Coenzyme A biosynthesis in Gloeobacter kilaueensis JS1

Class: Cofactor biosynthesis. Proteins placed by automatic annotation (unreviewed entries).

Sub-pathway: CoA from (R)-pantothenate
Step 1 of 5: pantothenate kinase (EC 2.7.1.33). Genes: coaX (GKIL_1053, U5QI85)
  (R)-pantothenate + ATP = (R)-4'-phosphopantothenate + ADP + H(+) [RHEA:16373]
Step 3 of 5: phosphopantothenoylcysteine decarboxylase (EC 4.1.1.36); phosphopantothenate--cysteine ligase (CTP) (EC 6.3.2.5). Genes: coaBC (GKIL_0841, U5QDR2)
  N-[(R)-4-phosphopantothenoyl]-L-cysteine + H(+) = (R)-4'-phosphopantetheine + CO2 [RHEA:16793]
  (R)-4'-phosphopantothenate + L-cysteine + CTP = N-[(R)-4-phosphopantothenoyl]-L-cysteine + CMP + diphosphate + H(+) [RHEA:19397]
Step 4 of 5: pantetheine-phosphate adenylyltransferase (EC 2.7.7.3). Genes: coaD (GKIL_4021, U5QMN8)
  (R)-4'-phosphopantetheine + ATP + H(+) = 3'-dephospho-CoA + diphosphate [RHEA:19801]
Step 5 of 5: dephospho-CoA kinase (EC 2.7.1.24). Genes: coaE (GKIL_0927, U5QE70)
  3'-dephospho-CoA + ATP = ADP + CoA + H(+) [RHEA:18245]
